Solute transport > carrier-mediated transport > IT superfamily > DASS family > dicarboxylate:malate antiporter (DIT)
Marchantia polymorpha, MapMan bin assignment (PLAZA 5.0)

Identifier: 24.2.7.1.2
Parent bin: Solute transport > carrier-mediated transport > IT superfamily > DASS family

Genes assigned to this bin (3):
- Mapoly0011s0175
- Mapoly0049s0084
- Mapoly0100s0052
